phaeogem Hapterophycus canaliculatus MALE: gala-series glycosphingolipids biosynthesis
Organism: Hapterophycus canaliculatus
4 reactions and 18 genes.

reaction | equation | compartment | EC | gene rule | PMID
2.4.1.47-RXN: N-acylsphingosine galactosyltransferase | a sphingosine ceramide + UDP-α-D-galactose => UDP + a β-D-galactosyl-N-acylsphingosine + H+ | cytosol | - | (H_canaliculatus_M_contigs47203_1_1) or (H_canaliculatus_M_contigs5499_3_1) or (H_canaliculatus_M_contigs21106_1_1) | -
RXN-18301 | 3'-phosphoadenylyl-sulfate + a β-D-galactosyl-N-acylsphingosine => a galactosylceramide sulfate + adenosine 3',5'-bisphosphate + H+ | cytosol | - | (H_canaliculatus_M_contigs12797_1_1) or (H_canaliculatus_M_contigs29361_1_1) or (H_canaliculatus_M_contigs14139_1_1) or (H_canaliculatus_M_contigs49436_1_1 and H_canaliculatus_M_contigs40628_1_1) or (H_canaliculatus_M_contigs9680_1_2) | -
RXN-18302 | UDP-α-D-galactose + a β-D-galactosyl-N-acylsphingosine => H+ + a digalactosylceramide + UDP | cytosol | - | (H_canaliculatus_M_contigs59810_1_1) or (H_canaliculatus_M_contigs73295_1_1) or (H_canaliculatus_M_contigs71928_1_1) or (H_canaliculatus_M_contigs22682_2_1) or (H_canaliculatus_M_contigs54652_1_1) or (H_canaliculatus_M_contigs71928_1_1 and H_canaliculatus_M_contigs36477_1_1 and H_canaliculatus_M_contigs21400_1_1) or (H_canaliculatus_M_contigs48739_1_1) or (H_canaliculatus_M_contigs73295_1_1 and H_canaliculatus_M_contigs43055_1_1) or (H_canaliculatus_M_contigs43055_1_1) or (H_canaliculatus_M_contigs59810_1_1 and H_canaliculatus_M_contigs54652_1_1) or (H_canaliculatus_M_contigs36477_1_1 and H_canaliculatus_M_contigs21400_1_1) | -
RXN-18303: 3'-Phosphoadenylylsulfate:digalactosylceramide 3'-sulfotransferase | 3'-phosphoadenylyl-sulfate + a digalactosylceramide => a digalactosylceramide sulfate + adenosine 3',5'-bisphosphate + H+ | cytosol | - | (H_canaliculatus_M_contigs12797_1_1) or (H_canaliculatus_M_contigs29361_1_1) or (H_canaliculatus_M_contigs14139_1_1) or (H_canaliculatus_M_contigs49436_1_1 and H_canaliculatus_M_contigs40628_1_1) or (H_canaliculatus_M_contigs9680_1_2) | -